Gluconeogenesis in Burkholderia multivorans ATCC 17616

Class: Carbohydrate biosynthesis. Proteins placed by automatic annotation (unreviewed entries).

Member: phosphoenolpyruvate carboxykinase (GTP) (EC 4.1.1.32). Genes: pckA (BMULJ_04326, A0A0H3KRG7)
  oxaloacetate + GTP = phosphoenolpyruvate + GDP + CO2 [RHEA:10388]
Member: pyruvate, water dikinase (EC 2.7.9.2). Genes: ppsA (BMULJ_01973, A0A0H3KFN8), ppsA (BMULJ_05585, A0A0H3KQP6)
  pyruvate + ATP + H2O = phosphoenolpyruvate + AMP + phosphate + 2 H(+) [RHEA:11364]
Member: triose-phosphate isomerase (EC 5.3.1.1). Genes: tpiA (BMULJ_02238, A0A0H3KGB6)
  D-glyceraldehyde 3-phosphate = dihydroxyacetone phosphate [RHEA:18585]
